Organism: Deinococcus aerius. Proteins placed by automatic annotation (unreviewed entries).

Sub-pathway: (R)-pantoate from 3-methyl-2-oxobutanoate
Step 1 of 2: 3-methyl-2-oxobutanoate hydroxymethyltransferase (EC 2.1.2.11). Genes: panB (DAERI_060024, A0A2I9CV31)
  (6R)-5,10-methylene-5,6,7,8-tetrahydrofolate + 3-methyl-2-oxobutanoate + H2O = 2-dehydropantoate + (6S)-5,6,7,8-tetrahydrofolate [RHEA:11824]

Sub-pathway: beta-alanine from L-aspartate
Step 1 of 1: aspartate 1-decarboxylase (EC 4.1.1.11). Genes: panD (DAERI_010450, A0A2I9DEA3)
  L-aspartate + H(+) = beta-alanine + CO2 [RHEA:19497]

Sub-pathway: (R)-pantothenate from (R)-pantoate and beta-alanine
Step 1 of 1: pantoate--beta-alanine ligase (AMP-forming) (EC 6.3.2.1). Genes: panC (DAERI_010524, A0A2I9CRZ1)
  (R)-pantoate + beta-alanine + ATP = (R)-pantothenate + AMP + diphosphate + H(+) [RHEA:10912]

Pathway: (R)-pantothenate biosynthesis (cofactor biosynthesis) in Deinococcus aerius.
